Pathway: Peroxisome - Pseudomonas zeae
KEGG pathway pze04146
Organism: Pseudomonas zeae (Prokaryotes > Bacteria > other Gammaproteobacteria > Pseudomonas)
The steps and any description are KEGG's general ones. This genome's genes are matched to them by orthology.
Class: Cellular Processes > Transport and catabolism

Peroxisomes are essential organelles that play a key role in redox signalling and lipid homeostasis. They contribute to many crucial metabolic processes such as fatty acid oxidation, biosynthesis of ether lipids and free radical detoxification. The biogenesis of peroxisomes starts with the early peroxins PEX3, PEX16 and PEX19 and proceeds via several steps. The import of membrane proteins into peroxisomes needs PEX19 for recognition, targeting and insertion via docking at PEX3. Matrix proteins in the cytosol are recognized by peroxisomal targeting signals (PTS) and transported to the docking complex at the peroxisomal membrane. Peroxisomes' deficiencies lead to severe and often fatal inherited peroxisomal disorders (PD). PDs are usually classified in two groups. The first group is disorders of peroxisome biogenesis which include Zellweger syndrome, and the second group is single peroxisomal enzyme deficiencies.

## Genes
  HU754_022370: CoA transferase [K01796; EC 5.1.99.4]
  HU754_022220: AMP-binding protein [K01897; EC 6.2.1.3]
  fadD1 (HU754_022980): long-chain-fatty-acid--CoA ligase FadD1 [K01897; EC 6.2.1.3]
  fadD2 (HU754_022985): long-chain-fatty-acid--CoA ligase FadD2 [K01897; EC 6.2.1.3]
  nudC (HU754_015505): NAD(+) diphosphatase [K03426; EC 3.6.1.22]
  HU754_005085: FAD-binding oxidoreductase [K00803; EC 2.5.1.26]
  HU754_011535: NADP-dependent isocitrate dehydrogenase [K00031; EC 1.1.1.42]
  icd (HU754_011540): NADP-dependent isocitrate dehydrogenase [K00031; EC 1.1.1.42]
  HU754_008060: hydroxymethylglutaryl-CoA lyase [K01640; EC 4.1.3.4]
  HU754_011210: hydroxymethylglutaryl-CoA lyase [K01640; EC 4.1.3.4]
  katE (HU754_001360): catalase HPII [K03781; EC 1.11.1.6]
  HU754_011150: catalase family peroxidase [K03781; EC 1.11.1.6]
  katB (HU754_025955): catalase KatB [K03781; EC 1.11.1.6]
  HU754_026985: catalase [K03781; EC 1.11.1.6]
  HU754_018510: superoxide dismutase family protein [K04565; EC 1.15.1.1]
  HU754_005710: superoxide dismutase [K04564; EC 1.15.1.1]
  HU754_023670: superoxide dismutase [Fe] [K04564; EC 1.15.1.1]
